Urea degradation in Vibrio hepatarius

Class: Nitrogen metabolism. Proteins placed by automatic annotation (unreviewed entries).

Sub-pathway: CO(2) and NH(3) from urea (urease route)
Step 1 of 1: urease (EC 3.5.1.5). Genes: ureC (AKJ31_00620, A0A0M0I3M7), ureA (AKJ31_00610, A0A0M0I463), ureB (AKJ31_00615, A0A0M0I4R0)
  urea + 2 H2O + H(+) = hydrogencarbonate + 2 NH4(+) [RHEA:20557]
